A KEGG organism pathway
Organism: Neobacillus drentensis (Prokaryotes > Bacteria > Bacilli > Neobacillus)
The steps and any description are KEGG's general ones. This genome's genes are matched to them by orthology.

Interactions and regulation (reference wiring, genes placed by orthology):
- Orthophosphate is linked to L1999_23010 [phoR] (relation type not given).
- L1999_23010 [phoR] activates L1999_10610 [phoB1]/L1999_23015 [phoB1] by phosphorylation.
- L1999_25955 [degS] activates L1999_25950 [degU] by phosphorylation.
- Bacitracin/Ramoplanin A2/Vancomycin is linked to L1999_04585 [liaS] (relation type not given).
- L1999_04585 [liaS] activates L1999_04590 [liaR] by phosphorylation.
- L1999_04590 [liaR] induces expression of L1999_04570 [liaI]/L1999_26625 [liaI], L1999_04585 [liaS] and L1999_04590 [liaR].
- L1999_07460 [desK] activates L1999_07465 [desR]/L1999_03010 [desR] by phosphorylation.
- L1999_07465 [desR]/L1999_03010 [desR] induces expression of L1999_03005 [FAD6].
- Oxygen is linked to L1999_20790 [resE] (relation type not given).
- L1999_20790 [resE] activates L1999_20795 [resD] by phosphorylation.
- L1999_20795 [resD] induces expression of L1999_08010 [COX15].
- walK activates yycF by phosphorylation.
- yycF induces expression of L1999_14380 [sacB].
- L1999_09530 [ydfH]/L1999_17160 [ydfH] activates L1999_09535 [ydfI]/L1999_17155 [ydfI] by phosphorylation.
- L1999_09535 [ydfI]/L1999_17155 [ydfI] induces expression of L1999_09540 [ydfJ]/L1999_17115 [ydfJ].
- L1999_04485 [nreC] induces expression of L1999_04490 [nreA], L1999_04485 [nreC], L1999_12640 [narG], narH, narJ and narI.
- Acetoacetate is linked to L1999_11755 [atoS] (relation type not given).
- Bacitracin is linked to L1999_02855 [bceS] (relation type not given).
- L1999_02855 [bceS] activates L1999_02860 [bceR] by phosphorylation.
- L1999_02860 [bceR] induces expression of L1999_15640 [bceA]/L1999_02850 [bceA] and L1999_15635 [bceB]/L1999_02845 [bceB].
- L1999_15630 [braS] activates L1999_15625 [braR] by phosphorylation.
- L1999_15625 [braR] induces expression of L1999_15640 [bceA]/L1999_02850 [bceA] and L1999_15635 [bceB]/L1999_02845 [bceB].
- L1999_11425 [ciaR] induces expression of L1999_11425 [ciaR].
- L1999_19430 [arlS]/L1999_25795 [arlS]/L1999_25735 [arlS] activates L1999_19435 [arlR]/L1999_25800 [arlR]/L1999_25730 [arlR] by phosphorylation.
- L1999_05405 [kinB]/L1999_10850 [kinB]/L1999_14660 [kinB] activates L1999_28640 [spo0F] by phosphorylation.
- L1999_28640 [spo0F] activates L1999_22410 [spo0B] by phosphorylation.
- L1999_22410 [spo0B] activates spo0A by phosphorylation.
- L1999_19300 [kinA]/L1999_22765 [kinA] activates L1999_28640 [spo0F] by phosphorylation.
- L1999_04945 [kinC] activates spo0A and L1999_28640 [spo0F] by phosphorylation.
- L1999_07635 [kinE] activates L1999_28640 [spo0F] and spo0A by phosphorylation.
- Magnesium cation/Citrate is linked to L1999_11080 [citS] (relation type not given).
- L1999_11080 [citS] activates L1999_11085 [citT] by phosphorylation.
- L1999_07005 [dctR] induces expression of dctA.
- (S)-Malate is linked to dcuS (relation type not given).
- dcuS activates L1999_01635 [malR].
- L1999_01635 [malR] induces expression of L1999_06995 [ME2]/L1999_23080 [ME2]/L1999_01645 [ME2].
- L1999_23495 [lytS] activates L1999_23490 [lytT] by phosphorylation.
- L1999_04005 [yesM] group (L1999_04005 [yesM], L1999_04050 [yesM], L1999_06665 [yesM], L1999_07220 [yesM], L1999_07315 [yesM], L1999_07340 [yesM], L1999_07390 [yesM], L1999_10550 [yesM], L1999_14365 [yesM], L1999_17285 [yesM], L1999_17630 [yesM], L1999_24260 [yesM], L1999_24325 [yesM], L1999_26950 [yesM], L1999_27030 [yesM], L1999_27305 [yesM], L1999_01490 [yesM], L1999_01585 [yesM], L1999_03410 [yesM], L1999_03425 [yesM]) activates L1999_04010 [yesN] group (L1999_04010 [yesN], L1999_04055 [yesN], L1999_06670 [yesN], L1999_07320 [yesN], L1999_07345 [yesN], L1999_07395 [yesN], L1999_16735 [yesN], L1999_17275 [yesN], L1999_17625 [yesN], L1999_24265 [yesN], L1999_24420 [yesN], L1999_26955 [yesN], L1999_27025 [yesN], L1999_27300 [yesN], L1999_01515 [yesN], L1999_01590 [yesN], L1999_02695 [yesN], L1999_03430 [yesN]) by phosphorylation.

Genes:
- L1999_23010: ATP-binding protein [K07636; EC 2.7.13.3]
- L1999_10610: response regulator transcription factor [K07658]
- L1999_23015: response regulator transcription factor [K07658]
- L1999_10635: phosphate ABC transporter substrate-binding protein [K02040]
- L1999_18860: trypsin-like peptidase domain-containing protein [K04771; EC 3.4.21.107]
- L1999_11155: tripartite tricarboxylate transporter permease [K07793]
- L1999_11150: tripartite tricarboxylate transporter TctB family protein [K07794]
- L1999_11145: tripartite tricarboxylate transporter substrate binding protein [K07795]
- L1999_20790: ATP-binding protein [K07651; EC 2.7.13.3]
- L1999_20795: response regulator transcription factor [K07775]
- L1999_08010: heme A synthase [K02259; EC 1.17.99.9]
- walK (L1999_29370): cell wall metabolism sensor histidine kinase WalK [K07652; EC 2.7.13.3]
- yycF (L1999_29375): response regulator YycF [K07668]
- L1999_14380: glycoside hydrolase family 68 protein [K00692; EC 2.4.1.10]
- dnaA (L1999_00005): chromosomal replication initiator protein DnaA [K02313]
- L1999_02855: sensor histidine kinase [K11629; EC 2.7.13.3]
- L1999_02860: response regulator transcription factor [K11630]
- L1999_15640: ABC transporter ATP-binding protein [K11631]
- L1999_02850: ABC transporter ATP-binding protein [K11631]
- L1999_15635: ABC transporter permease [K11632]
- L1999_02845: ABC transporter permease [K11632]
- L1999_15630: sensor histidine kinase [K19081; EC 2.7.13.3]
- L1999_15625: response regulator transcription factor [K19082]
- dltA (L1999_02485): D-alanine--poly(phosphoribitol) ligase subunit DltA [K03367; EC 6.1.1.13]
- dltB (L1999_02480): D-alanyl-lipoteichoic acid biosynthesis protein DltB [K03739]
- dltC (L1999_02475): D-alanine--poly(phosphoribitol) ligase subunit 2 [K14188; EC 6.1.1.13]
- dltD (L1999_02470): D-alanyl-lipoteichoic acid biosynthesis protein DltD [K03740]
- mprF (L1999_19390): bifunctional lysylphosphatidylglycerol flippase/synthetase MprF [K14205; EC 2.3.2.3]
- L1999_11425: response regulator transcription factor [K14983]
- L1999_26205: M15 family metallopeptidase [K07260; EC 3.4.17.14]
- L1999_19430: HAMP domain-containing histidine kinase [K18940; EC 2.7.13.3]
- L1999_25795: HAMP domain-containing histidine kinase [K18940; EC 2.7.13.3]
- L1999_25735: HAMP domain-containing histidine kinase [K18940; EC 2.7.13.3]
- L1999_19435: response regulator transcription factor [K18941]
- L1999_25800: response regulator transcription factor [K18941]
- L1999_25730: response regulator transcription factor [K18941]
- L1999_10395: S8 family serine peptidase [K20486; EC 3.4.21.-]
- L1999_19300: PAS domain S-box protein [K02491; EC 2.7.13.3]
- L1999_22765: PAS domain S-box protein [K02491; EC 2.7.13.3]
- L1999_05405: HAMP domain-containing histidine kinase [K07697; EC 2.7.13.3]
- L1999_10850: HAMP domain-containing histidine kinase [K07697; EC 2.7.13.3]
- L1999_14660: HAMP domain-containing histidine kinase [K07697; EC 2.7.13.3]
- L1999_24955: kinase-associated lipoprotein B [K06347]
- L1999_04945: ATP-binding protein [K07698; EC 2.7.13.3]
- L1999_07635: ATP-binding protein [K13533; EC 2.7.13.3]
- L1999_28640: response regulator [K02490]
- L1999_22410: sporulation initiation phosphotransferase B [K06375; EC 2.7.-.-]
- spo0A (L1999_21190): sporulation transcription factor Spo0A [K07699]
- L1999_11080: sensor histidine kinase [K11637; EC 2.7.13.3]
- L1999_11085: response regulator [K11638]
- L1999_07005: response regulator [K11692]
- dcuS (L1999_07000): DcuS/MalK family sensor histidine kinase [K11614; EC 2.7.13.3]
- dcuS (L1999_01630): DcuS/MalK family sensor histidine kinase [K11614; EC 2.7.13.3]
- L1999_01635: response regulator [K11615]
- L1999_06995: NAD-dependent malic enzyme [K00027; EC 1.1.1.38]
- L1999_23080: NAD-dependent malic enzyme [K00027; EC 1.1.1.38]
- L1999_01645: NAD-dependent malic enzyme [K00027; EC 1.1.1.38]
- L1999_23495: sensor histidine kinase [K07704; EC 2.7.13.3]
- L1999_23490: LytTR family transcriptional regulator DNA-binding domain-containing protein [K07705]
- L1999_12640: nitrate reductase subunit alpha [K00370; EC 1.7.5.1, 1.7.99.-]
- narH (L1999_12645): nitrate reductase subunit beta [K00371; EC 1.7.5.1, 1.7.99.-]
- narI (L1999_12655): respiratory nitrate reductase subunit gamma [K00374; EC 1.7.5.1, 1.7.99.-]
- narJ (L1999_12650): nitrate reductase molybdenum cofactor assembly chaperone [K00373]
- L1999_25955: sensor histidine kinase [K07777; EC 2.7.13.3]
- L1999_25950: response regulator transcription factor [K07692]
- L1999_07460: sensor histidine kinase [K07778; EC 2.7.13.3]
- L1999_07465: response regulator transcription factor [K07693]
- L1999_03010: response regulator transcription factor [K07693]
- L1999_03005: fatty acid desaturase [K10255; EC 1.14.19.23, 1.14.19.45]
- L1999_04585: sensor histidine kinase [K11617; EC 2.7.13.3]
- L1999_04590: response regulator transcription factor [K11618]
- L1999_04570: flagellar basal body rod protein [K11619]
- L1999_26625: flagellar basal body rod protein [K11619]
- liaF (L1999_04580): cell wall-active antibiotics response protein LiaF [K11622]
- L1999_04485: response regulator transcription factor [K07696]
- L1999_04490: GAF domain-containing protein [K10851]
- L1999_09530: sensor histidine kinase [K11623; EC 2.7.13.3]
- L1999_17160: sensor histidine kinase [K11623; EC 2.7.13.3]
- L1999_09535: response regulator transcription factor [K11624]
- L1999_17155: response regulator transcription factor [K11624]
- L1999_09540: MMPL family transporter [K11625]
- L1999_17115: MMPL family transporter [K11625]
- L1999_26280: P-II family nitrogen regulator [K04751]
- glnA (L1999_09240): type I glutamate--ammonia ligase [K01915; EC 6.3.1.2]
- glnA (L1999_18210): type I glutamate--ammonia ligase [K01915; EC 6.3.1.2]
- L1999_11755: PAS domain S-box protein [K07710; EC 2.7.13.3]
- L1999_19705: CoA transferase subunit A [K01034; EC 2.8.3.8, 2.8.3.9]
- atoD (L1999_02720): acetate CoA-transferase subunit alpha [K01034; EC 2.8.3.8, 2.8.3.9]
- L1999_19700: 3-oxoacid CoA-transferase subunit B [K01035; EC 2.8.3.8, 2.8.3.9]
- L1999_02725: 3-oxoacid CoA-transferase subunit B [K01035; EC 2.8.3.8, 2.8.3.9]
- L1999_10675: acetyl-CoA C-acetyltransferase [K00626; EC 2.3.1.9]
- L1999_11800: thiolase family protein [K00626; EC 2.3.1.9]
- L1999_11815: thiolase family protein [K00626; EC 2.3.1.9]
- L1999_17905: thiolase family protein [K00626; EC 2.3.1.9]
- L1999_28685: acetyl-CoA C-acetyltransferase [K00626; EC 2.3.1.9]
- L1999_02730: acetyl-CoA C-acetyltransferase [K00626; EC 2.3.1.9]
- dctA (L1999_07010): C4-dicarboxylate transporter DctA [K11103]
- rpoN (L1999_25435): RNA polymerase factor sigma-54 [K03092]
- L1999_14635: protein-glutamate O-methyltransferase CheR [K00575; EC 2.1.1.80]
- L1999_28310: protein-glutamate O-methyltransferase CheR [K00575; EC 2.1.1.80]
- L1999_28315: ATP-binding protein [K03407; EC 2.7.13.3]
- glsA (L1999_10355): glutaminase A [K01425; EC 3.5.1.2]
- L1999_04005: sensor histidine kinase [K07718; EC 2.7.13.3]
- L1999_04050: histidine kinase [K07718; EC 2.7.13.3]
- L1999_06665: sensor histidine kinase [K07718; EC 2.7.13.3]
- L1999_07220: histidine kinase [K07718; EC 2.7.13.3]
- L1999_07315: sensor histidine kinase [K07718; EC 2.7.13.3]
- L1999_07340: sensor histidine kinase [K07718; EC 2.7.13.3]
- L1999_07390: sensor histidine kinase [K07718; EC 2.7.13.3]
- L1999_10550: sensor histidine kinase [K07718; EC 2.7.13.3]
- L1999_14365: histidine kinase [K07718; EC 2.7.13.3]
- L1999_17285: sensor histidine kinase [K07718; EC 2.7.13.3]
- L1999_17630: sensor histidine kinase [K07718; EC 2.7.13.3]
- L1999_24260: histidine kinase [K07718; EC 2.7.13.3]
- L1999_24325: sensor histidine kinase [K07718; EC 2.7.13.3]
- L1999_26950: sensor histidine kinase [K07718; EC 2.7.13.3]
- L1999_27030: sensor histidine kinase [K07718; EC 2.7.13.3]
- L1999_27305: sensor histidine kinase [K07718; EC 2.7.13.3]
- L1999_01490: sensor histidine kinase [K07718; EC 2.7.13.3]
- L1999_01585: sensor histidine kinase [K07718; EC 2.7.13.3]
- L1999_03410: sensor histidine kinase [K07718; EC 2.7.13.3]
- L1999_03425: histidine kinase [K07718; EC 2.7.13.3]
- L1999_04010: response regulator [K07720]
- L1999_04055: response regulator [K07720]
- L1999_06670: response regulator transcription factor [K07720]
- L1999_07320: response regulator [K07720]
- L1999_07345: response regulator [K07720]
- L1999_07395: response regulator [K07720]
- L1999_16735: response regulator [K07720]
- L1999_17275: response regulator [K07720]
- L1999_17625: response regulator [K07720]
- L1999_24265: response regulator [K07720]
- L1999_24420: response regulator [K07720]
- L1999_26955: response regulator transcription factor [K07720]
- L1999_27025: response regulator [K07720]
- L1999_27300: response regulator transcription factor [K07720]
- L1999_01515: helix-turn-helix domain-containing protein [K07720]
- L1999_01590: response regulator [K07720]
- L1999_02695: response regulator [K07720]
- L1999_03430: response regulator transcription factor [K07720]
- L1999_23620: cytochrome ubiquinol oxidase subunit I [K00425; EC 7.1.1.7]
- L1999_23625: cytochrome d ubiquinol oxidase subunit II [K00426; EC 7.1.1.7]
- L1999_09140: low molecular weight phosphotyrosine protein phosphatase [K25307; EC 3.1.3.48]
- L1999_11105: low molecular weight phosphotyrosine protein phosphatase [K25307; EC 3.1.3.48]
- L1999_24275: glycoside hydrolase family 5 protein [K01179; EC 3.2.1.4]
- L1999_24620: glycoside hydrolase family 5 protein [K01179; EC 3.2.1.4]

The pathway described above: Two-component system - Neobacillus drentensis
KEGG pathway ndt02020
Class: Environmental Information Processing > Signal transduction
